A KEGG organism pathway
Organism: Planctellipticum variicoloris (Prokaryotes > Bacteria > Planctomycetota > Planctellipticum)
Genes are placed on KEGG's reference pathway by orthology. The organism may not use every step.

## Reactions
* Hydroxylamine => Nitrite. Hydroxylamine + H2O + 4 Ferricytochrome c <=> Nitrite + 4 Ferrocytochrome c + 5 H+ (R10164, EC 1.7.2.6). Catalysed by hydroxylamine dehydrogenase: SH412_000825.
* Nitrite => Ammonia. Ammonia + 3 NAD+ + 2 H2O <=> Nitrite + 3 NADH + 3 H+ (R00787, EC 1.7.1.15). Catalysed by nitrite reductase (NADH) large subunit: nirB (SH412_002164).
* Ammonia => L-Glutamine. ATP + L-Glutamate + Ammonia <=> ADP + Orthophosphate + L-Glutamine (R00253, EC 6.3.1.2). Catalysed by glutamine synthetase: SH412_000914, glnA (SH412_005616).
* L-Glutamine => L-Glutamate. 2 L-Glutamate + 2 Oxidized ferredoxin <=> L-Glutamine + 2-Oxoglutarate + 2 Reduced ferredoxin + 2 H+ (R00021, EC 1.4.7.1). Catalysed by glutamate synthase (ferredoxin): gltB (SH412_001459).
* L-Glutamate <=> Ammonia. L-Glutamate + NAD+ + H2O <=> 2-Oxoglutarate + Ammonia + NADH + H+ (R00243, EC 1.4.1.3). Catalysed by glutamate dehydrogenase (NAD(P)+): SH412_003201.
* L-Glutamate <=> Ammonia. L-Glutamate + NADP+ + H2O <=> 2-Oxoglutarate + Ammonia + NADPH + H+ (R00248, EC 1.4.1.13, 1.4.1.3). Catalysed by glutamate dehydrogenase (NAD(P)+): SH412_003201; glutamate synthase (NADPH) small chain: SH412_001461.
* L-Glutamine => L-Glutamate. 2 L-Glutamate + NADP+ <=> L-Glutamine + 2-Oxoglutarate + NADPH + H+ (R00114, EC 1.4.1.13). Catalysed by glutamate synthase (NADPH) small chain: SH412_001461.
* CO2 => HCO3-. HCO3- + H+ <=> CO2 + H2O (R10092, EC 4.2.1.1). Catalysed by carbonic anhydrase: SH412_000197, SH412_000198, SH412_002671.

## Other genes on the map
* SH412_003814: ABC transporter substrate-binding protein [K15576]
* SH412_003813: ABC transporter permease [K15577]
* SH412_003812: ABC transporter ATP-binding protein [K15578; EC 7.3.2.4]
* SH412_003811: ABC transporter ATP-binding protein [K15579]

Name of this pathway: Nitrogen metabolism - Planctellipticum variicoloris
KEGG pathway pvar00910
Class: Metabolism > Energy metabolism

The biological process of the nitrogen cycle is a complex interplay among different microorganisms catalyzing different reactions, where nitrogen is found in various oxidation states ranging from +5 in nitrate to -3 in ammonia. The core nitrogen cycle involves four reduction pathways and two oxidation pathways. Nitrogen fixation is the process of reducing atmospheric molecular nitrogen to ammonia, a biologically useful reduced form incorporated into amino acids and other vital compounds. The ability of fixing atmospheric nitrogen by the nitrogenase enzyme complex is present in restricted prokaryotes (diazotrophs). The other reduction pathways are assimilatory nitrate reduction and dissimilatory nitrate reduction both for conversion to ammonia, and denitrification. Denitrification is a respiration in which nitrate or nitrite is reduced as a terminal electron acceptor under low oxygen or anoxic conditions, producing gaseous nitrogen compounds (N2, NO and N2O) to the atmosphere. The two oxidation pathways are nitrification and anaerobic ammonium oxidation (anammox). Nitrification is the oxidation of ammonia (NH3) with oxygen into nitrite followed by the oxidation of nitrite into nitrate. The first step is performed by ammonia-oxidizing microorganisms (e.g., Nitrosomonas and Nitrosococcus) and the second step by nitrite-oxidizing microorganisms (e.g., Nitrobacter). Anammox is a biochemical process of oxidizing ammonium (NH4+) into dinitrogen gas (N2) using nitrite as an electron acceptor. It occurs in the anammoxosome, a membrane bound compartment inside the cytoplasm, of anammox bacteria (e.g., Planctomycetes).
